Nitrogen metabolism in Drosophila albomicans

Class: Energy metabolism. Proteins placed by automatic annotation (unreviewed entries).

Member: glutamate synthase (NADH) (EC 1.4.1.14). Genes: LOC117571121 (A0A6P8YTF4)
  2 L-glutamate + NAD(+) = L-glutamine + 2-oxoglutarate + NADH + H(+) [RHEA:13753]
